Tricarboxylic acid cycle in Acidithiobacillus ferrooxidans

Class: Carbohydrate metabolism. Proteins placed by automatic annotation (unreviewed entries).

Sub-pathway: (S)-malate from fumarate
Step 1 of 1: fumarate hydratase (EC 4.2.1.2). Genes: fumC (A4H96_07265, A0A179BJZ3), fumC (DN052_09700, A0A2W1K2D5)
  (S)-malate = fumarate + H2O [RHEA:12460]

Sub-pathway: isocitrate from oxaloacetate
Step 1 of 2: citrate synthase (unknown stereospecificity) (EC 2.3.3.16); citrate (Si)-synthase (EC 2.3.3.1). Genes: A4H96_02445 (A0A179BNW2), DN052_11570 (A0A2W1K2P2)
  oxaloacetate + acetyl-CoA + H2O = citrate + CoA + H(+) [RHEA:16845]
Step 2 of 2: aconitate hydratase (EC 4.2.1.3). Genes: A4H96_07125 (A0A179BJ95), DN052_06115 (A0A2W1K6Y0)
  citrate = D-threo-isocitrate [RHEA:10336]

Sub-pathway: succinate from succinyl-CoA (ligase route)
Step 1 of 1: succinate--CoA ligase (ADP-forming) (EC 6.2.1.5); succinate--CoA ligase (GDP-forming) (EC 6.2.1.4). Genes: sucD (A4H96_11230, A0A179BA75), sucC (A4H96_11220, A0A179BB28), sucD (DN052_06095, A0A2W1K6E0), sucC (DN052_06105, A0A2W1K6H8)
  succinate + ATP + CoA = succinyl-CoA + ADP + phosphate [RHEA:17661]
  GTP + succinate + CoA = succinyl-CoA + GDP + phosphate [RHEA:22120]
